Organism: Oryza alta
Source: MapMan bin assignment (PLAZA 5.0)

Genes assigned to this bin (2):
- GWHGAZTO042941
- GWHGAZTO090610

MapMan bin: Protein modification > lipidation > glycophosphatidylinositol (GPI) anchor addition > GPI pre-assembly > GPI N-acetylglucosamine transferase complex > component PIG-A
Identifier: 18.3.4.1.1.1
Parent bin: Protein modification > lipidation > glycophosphatidylinositol (GPI) anchor addition > GPI pre-assembly > GPI N-acetylglucosamine transferase complex
